Regulon: Prupe.7G138100 targets
Species: Prunus persica
Database: PlantRegMap
Method: promoter scan with the factor's binding motif, no further support

Genes with the motif in their promoter (138):
Prupe.6G094000, Prupe.6G075900, Prupe.1G226000, Prupe.4G201300, Prupe.4G220000, Prupe.1G416000, Prupe.1G156900, Prupe.4G218200, Prupe.7G186900, Prupe.6G115300, Prupe.3G117500, Prupe.1G544500, Prupe.4G269900, Prupe.5G152400, Prupe.4G002100, Prupe.1G116100, Prupe.8G103500, Prupe.6G161900, Prupe.1G430400, Prupe.1G386500, Prupe.7G059500, Prupe.5G047600, Prupe.1G084800, Prupe.8G156400, Prupe.4G068300,
Prupe.7G219700, Prupe.8G160600, Prupe.4G005100, Prupe.8G179700, Prupe.3G051200, Prupe.1G279200, Prupe.2G058500, Prupe.1G265400, Prupe.3G079100, Prupe.1G393900, Prupe.2G186800, Prupe.2G207700, Prupe.1G497800, Prupe.6G098700, Prupe.2G193200, Prupe.5G088600, Prupe.2G060100, Prupe.6G336800, Prupe.3G154100, Prupe.6G237100, Prupe.1G299000, Prupe.4G178900, Prupe.3G004600, Prupe.6G217700, Prupe.6G227200,
Prupe.5G045100, Prupe.8G009700, Prupe.1G186000, Prupe.7G170500, Prupe.8G213000, Prupe.1G346600, Prupe.2G015000, Prupe.4G068400, Prupe.6G187200, Prupe.2G102600, Prupe.2G289500, Prupe.2G304200, Prupe.5G194200, Prupe.7G125400, Prupe.6G112900, Prupe.1G325700, Prupe.6G107300, Prupe.2G136800, Prupe.4G270300, Prupe.2G060000, Prupe.6G331000, Prupe.5G152300, Prupe.6G063800, Prupe.2G191800, Prupe.1G498300,
Prupe.7G234300, Prupe.4G099100, Prupe.8G067700, Prupe.2G038500, Prupe.4G001100, Prupe.7G096600, Prupe.2G176500, Prupe.4G079200, Prupe.5G003400, Prupe.5G069600, Prupe.1G463800, Prupe.7G059800, Prupe.4G198300, Prupe.3G101500, Prupe.2G297400, Prupe.8G041400, Prupe.1G304800, Prupe.8G238100, Prupe.5G078900, Prupe.1G329900, Prupe.1G306300, Prupe.4G193000, Prupe.2G033400, Prupe.1G094900, Prupe.8G024900,
Prupe.1G557000, Prupe.2G153200, Prupe.1G534300, Prupe.1G425900, Prupe.1G503900, Prupe.4G135700, Prupe.6G007000, Prupe.7G192900, Prupe.3G003000, Prupe.7G204100, Prupe.3G004500, Prupe.1G557200, Prupe.8G082500, Prupe.6G046700, Prupe.6G074700, Prupe.1G152400, Prupe.1G178500, Prupe.7G013900, Prupe.5G015900, Prupe.3G093200, Prupe.3G103100, Prupe.1G065100, Prupe.7G266600, Prupe.7G133900, Prupe.3G094900,
Prupe.1G527300, Prupe.2G160800, Prupe.4G141100, Prupe.4G020800, Prupe.1G557100, Prupe.6G185700, Prupe.1G008700, Prupe.6G184600, Prupe.7G224400, Prupe.8G017500, Prupe.6G085600, Prupe.7G088400, Prupe.3G275900
